One subsystem of EMBL GEMs Desulfurispirillum indicum S5, a genome-scale metabolic model of Desulfurispirillum indicum S5: 12 reactions and 4 genes.
The model file names no subsystems; reactions are grouped by the subsystem or pathway that their identifiers have in BiGG, VMH, KEGG or MetaCyc, so a group may be only a fragment of its pathway.

1. Murein D,D-carboxypeptidase (murein5p3p) (periplasm), EC 3.4.16.4
   H2O + Two linked disacharide pentapeptide and tripeptide murein units (uncrosslinked, middle of chain) → D-Alanine + Two linked disacharide tetrapeptide and tripeptide murein units (uncrosslinked, middle of chain)  (periplasm)
   Genes: WP_013505926.1

2. Murein L,D-carboxypeptidase (murein4p3p) (periplasm), EC 3.4.17.13
   H2O + Two linked disacharide tetrapeptide and tripeptide murein units (uncrosslinked, middle of chain) → D-Alanine + Two linked disacharide tripeptide murein units (uncrosslinked, middle of chain)  (periplasm)

3. Murein polymerizing transglycosylase
   2 Undecaprenyl-diphospho-N-acetylmuramoyl-(N-acetylglucosamine)-L-ala-D-glu-meso-2,6-diaminopimeloyl-D-ala-D-ala [cytosol] → 2 H+ [cytosol] + 2 Undecaprenyl diphosphate [cytosol] + Two linked disacharide pentapeptide murein units (uncrosslinked, middle of chain) [periplasm]
   Genes: WP_013505995.1 or WP_013506645.1

4. Murein crosslinking transpeptidase 1A:(A2pm->D-ala) (periplasm)
   Two linked disacharide pentapeptide murein units (uncrosslinked, middle of chain) → D-Alanine + Two disacharide linked murein units, pentapeptide crosslinked tetrapeptide (A2pm->D-ala) (middle of chain)  (periplasm)
   Genes: WP_013504735.1

5. Murein D,D-carboxypeptidase (murein5px4p) (periplasm), EC 3.4.16.4
   H2O + Two disacharide linked murein units, pentapeptide crosslinked tetrapeptide (A2pm->D-ala) (middle of chain) → D-Alanine + Two disacharide linked murein units, tetrapeptide corsslinked tetrapeptide (A2pm->D-ala) (middle of chain)  (periplasm)
   Genes: WP_013505926.1

6. Murein crosslinking transpeptidase 1B:(A2pm->A2pm) (periplasm)
   Two linked disacharide pentapeptide murein units (uncrosslinked, middle of chain) → D-Alanyl-D-alanine + Two disacharide linked murein units, pentapeptide corsslinked tripeptide (A2pm->A2pm) (middle of chain)  (periplasm)
   Genes: WP_013504735.1

7. Murein D,D-carboxypeptidase (murein5p5p) (periplasm), EC 3.4.16.4
   H2O + Two linked disacharide pentapeptide murein units (uncrosslinked, middle of chain) → D-Alanine + Two linked disacharide pentapeptide and tetrapeptide murein units (uncrosslinked, middle of chain)  (periplasm)
   Genes: WP_013505926.1

8. Murein D,D-carboxypeptidase (murein5p4p) (periplasm), EC 3.4.16.4
   H2O + Two linked disacharide pentapeptide and tetrapeptide murein units (uncrosslinked, middle of chain) → D-Alanine + Two linked disacharide tetrapeptide murein units (uncrosslinked, middle of chain)  (periplasm)
   Genes: WP_013505926.1

9. Murein L,D-carboxypeptidase (murein4p4p) (periplasm), EC 3.4.17.13
   H2O + Two linked disacharide tetrapeptide murein units (uncrosslinked, middle of chain) → D-Alanine + Two linked disacharide tetrapeptide and tripeptide murein units (uncrosslinked, middle of chain)  (periplasm)

10. Murein polymerizing transglycosylase 2 (three linked units)
   Undecaprenyl-diphospho-N-acetylmuramoyl-(N-acetylglucosamine)-L-ala-D-glu-meso-2,6-diaminopimeloyl-D-ala-D-ala [cytosol] + Two linked disacharide pentapeptide murein units (uncrosslinked, middle of chain) [periplasm] → H+ [cytosol] + Undecaprenyl diphosphate [cytosol] + Three linked disacharide pentapeptide murein units (uncrosslinked, middle of chain) [periplasm]

11. Murein crosslinking transpeptidase 1A:(A2pm->D-ala) (periplasm)
   Three linked disacharide pentapeptide murein units (uncrosslinked, middle of chain) → 2 D-Alanine + Three disacharide linked murein units (pentapeptide crosslinked tetrapeptide (A2pm->D-ala) tetrapeptide corsslinked tetrapeptide (A2pm->D-ala)) (middle of chain)  (periplasm)
   Genes: WP_013504735.1

12. Murein D,D-carboxypeptidase (murein5px4px4p) (periplasm), EC 3.4.16.4
   H2O + Three disacharide linked murein units (pentapeptide crosslinked tetrapeptide (A2pm->D-ala) tetrapeptide corsslinked tetrapeptide (A2pm->D-ala)) (middle of chain) → D-Alanine + Three disacharide linked murein units (tetrapeptide crosslinked tetrapeptide (A2pm->D-ala) & tetrapeptide corsslinked tetrapeptide (A2pm->D-ala)) (middle of chain)  (periplasm)
   Genes: WP_013505926.1

Genes: WP_013504735.1, WP_013505926.1, WP_013505995.1, WP_013506645.1

Subsystem: Murein Biosynthesis